Type IV secretion system in Finegoldia magna ATCC 29328

Genome GCF_000010185.1 (Tissierellia); 3 of 18 orthologous groups present.

- VirB4, Type IV secretion system ATPase VirB4 (COG3451): FMG_RS05090 (WP_041250652.1, 747 aa), FMG_RS09430 (WP_012289990.1, 938 aa)
- VirD4, Type IV secretion/DNA transfer system ATPase VirD4/TraG/TraD (COG3505): FMG_RS05205 (WP_012290756.1, 350 aa), FMG_RS08535 (WP_041250676.1, 1118 aa)
- TraF, Type IV secretion/DNA transfer system protease TraF (COG4959): FMG_RS09195 (WP_012289944.1, 165 aa)
Not found in this genome: VirB1 (COG6031), VirB2 (COG3838), VirB3 (COG3702), VirB5 (COG6032), VirB6 (COG3704), VirB7 (COG6033), VirB8 (COG3736), VirB9 (COG3504), VirB10 (COG2948), VirB11 (COG0630), VirD2 (COG3843), VirJ (COG3946), TrbD (COG5268), TrbF (COG3701), TrbL (COG3846)
